UMP biosynthesis via salvage pathway in Pseudidiomarina marina

Class: Pyrimidine metabolism. Proteins placed by automatic annotation (unreviewed entries).

Sub-pathway: UMP from uracil
Step 1 of 1: uracil phosphoribosyltransferase (EC 2.4.2.9). Genes: upp (CWI76_09385, A0A432YE14)
  UMP + diphosphate = 5-phospho-alpha-D-ribose 1-diphosphate + uracil [RHEA:13017]

Sub-pathway: UMP from uridine
Step 1 of 1: uridine/cytidine kinase (EC 2.7.1.48). Genes: CWI76_01100 (A0A432YIV6)
  uridine + ATP = UMP + ADP + H(+) [RHEA:16825]
  cytidine + ATP = CMP + ADP + H(+) [RHEA:24674]
